Shoot gravitropism: development, growth, and architecture of shoot in response to gravity

Organism: Oryza longistaminata
Source: Plant Reactome R-OLO-9924422; GO: gravitropism (GO:0009630)

Inferred computationally, by protein orthology, from the curated rice pathway; names of forms and residue numbers follow that pathway's proteins.

Part of: Gravitropism under normal or artificial gravity environments
Contains the pathways:
- Gravity sensing and statolith sedimentation
- Strigolactone signaling
- Strigolactone-mediated axillary bud dormancy and suppression of tillering
- Shoot (tiller) formation and regulation of tiller angle
- Regulation of lemma joint development and leaf angle by cytokinin

Genes (sub-pathways included) (27): KN538681.1_FG229, KN538688.1_FG147, KN538724.1_FG004, KN538728.1_FG041, KN538768.1_FG053, KN538773.1_FG007, KN538775.1_FG047, KN538841.1_FG012, KN538854.1_FG007, KN538857.1_FG006, KN538944.1_FG005, KN538954.1_FG008, KN538973.1_FG003, KN538997.1_FG013, KN539121.1_FG011, KN539352.1_FG006, KN539361.1_FG005, KN539413.1_FG007, KN539674.1_FG002, KN540042.1_FG002, KN540295.1_FG004, KN540430.1_FG002, KN540622.1_FG002, KN540994.1_FG001, KN541042.1_FG002, KN541104.1_FG001, KN541561.1_FG002